A KEGG organism pathway
Organism: Halocella sp. SP3-1 (Prokaryotes > Bacteria > Clostridia > Halocella)
Derived from the reference map by orthology, which does not show that the pathway is active here.

## Reactions
  Nicotinate D-ribonucleotide <=> Deamino-NAD+. ATP + Nicotinate D-ribonucleotide <=> Diphosphate + Deamino-NAD+ (R03005, EC 2.7.7.18). Catalysed by nicotinate-nucleotide adenylyltransferase: D7D81_09385.
  Deamino-NAD+ => NAD+. ATP + Deamino-NAD+ + L-Glutamine + H2O <=> AMP + Diphosphate + NAD+ + L-Glutamate (R00257, EC 6.3.5.1). Catalysed by NAD+ synthase (glutamine-hydrolysing): D7D81_06300.
  Nicotinate D-ribonucleotide <=> Nicotinate. Nicotinate D-ribonucleotide + Diphosphate + ADP + Orthophosphate <=> Nicotinate + 5-Phospho-alpha-D-ribose 1-diphosphate + ATP + H2O + H+ (R01724, EC 6.3.4.21). Catalysed by nicotinate phosphoribosyltransferase: D7D81_15105.
  Nicotinate D-ribonucleotide => Nicotinate D-ribonucleoside. Nicotinate D-ribonucleotide + H2O <=> Nicotinate D-ribonucleoside + Orthophosphate (R03346, EC 3.1.3.5). Catalysed by 5'/3'-nucleotidase: surE (D7D81_13285); 2',3'-cyclic-nucleotide 2'-phosphodiesterase / 3'-nucleotidase / 5'-nucleotidase: D7D81_03115; 5'-nucleotidase / UDP-sugar diphosphatase: D7D81_05835.
  Nicotinate D-ribonucleoside <=> Nicotinate. Nicotinate D-ribonucleoside + Orthophosphate <=> Nicotinate + alpha-D-Ribose 1-phosphate + H+ (R02295, EC 2.4.2.1). Catalysed by purine-nucleoside phosphorylase: D7D81_14060; purine-nucleoside phosphorylase: deoD (D7D81_06825).
  Nicotinamide => Nicotinate. Nicotinamide + H2O <=> Nicotinate + Ammonia (R01268, EC 3.5.1.19). Catalysed by nicotinamidase/pyrazinamidase: D7D81_03555.
  Nicotinamide D-ribonucleotide <=> NAD+. ATP + Nicotinamide D-ribonucleotide <=> Diphosphate + NAD+ (R00137, EC 2.7.7.18). Catalysed by nicotinate-nucleotide adenylyltransferase: D7D81_09385.
  NAD+ => NADP+. ATP + NAD+ <=> ADP + NADP+ (R00104, EC 2.7.1.23). Catalysed by NAD+ kinase: D7D81_14170.
  NAD+ => Nicotinamide. NAD+ + Histone N6-acetyl-L-lysine + H2O <=> Nicotinamide + Histone-L-lysine + O-Acetyl-ADP-ribose + H+ (R10633, EC 2.3.1.286). Catalysed by NAD-dependent protein deacetylase/lipoamidase: D7D81_14975.
  NAD+ => Nicotinamide. NAD+ + Protein N6-acetyl-L-lysine + H2O <=> Nicotinamide + Protein lysine + O-Acetyl-ADP-ribose + H+ (R10634, EC 2.3.1.286). Catalysed by NAD-dependent protein deacetylase/lipoamidase: D7D81_14975.
  Nicotinamide D-ribonucleotide => Nicotinamide-beta-riboside. Nicotinamide D-ribonucleotide + H2O <=> Nicotinamide-beta-riboside + Orthophosphate (R02323, EC 3.1.3.5). Catalysed by 5'/3'-nucleotidase: surE; 2',3'-cyclic-nucleotide 2'-phosphodiesterase / 3'-nucleotidase / 5'-nucleotidase: D7D81_03115; 5'-nucleotidase / UDP-sugar diphosphatase: D7D81_05835.
  Nicotinamide-beta-riboside <=> Nicotinamide. Nicotinamide-beta-riboside + Orthophosphate <=> Nicotinamide + alpha-D-Ribose 1-phosphate (R02294, EC 2.4.2.1). Catalysed by purine-nucleoside phosphorylase: D7D81_14060; purine-nucleoside phosphorylase: deoD.

The pathway described above: Nicotinate and nicotinamide metabolism - Halocella sp. SP3-1
KEGG pathway hals00760
Class: Metabolism > Metabolism of cofactors and vitamins
